Organism: Deinococcus geothermalis DSM 11300. Proteins placed by automatic annotation (unreviewed entries).

Sub-pathway: isopentenyl diphosphate from 1-deoxy-D-xylulose 5-phosphate
Step 1 of 6: 1-deoxy-D-xylulose-5-phosphate reductoisomerase (EC 1.1.1.267). Genes: dxr (Dgeo_1044, Q1IZJ1)
  2-C-methyl-D-erythritol 4-phosphate + NADP(+) = 1-deoxy-D-xylulose 5-phosphate + NADPH + H(+) [RHEA:13717]
Step 4 of 6: 2-C-methyl-D-erythritol 2,4-cyclodiphosphate synthase (EC 4.6.1.12). Genes: ispF (Dgeo_0073, Q1J2A8)
  4-CDP-2-C-methyl-D-erythritol 2-phosphate = 2-C-methyl-D-erythritol 2,4-cyclic diphosphate + CMP [RHEA:23864]
Step 5 of 6: (E)-4-hydroxy-3-methylbut-2-enyl-diphosphate synthase (flavodoxin) (EC 1.17.7.3). Genes: ispG (Dgeo_0704, Q1J0H8)
  (2E)-4-hydroxy-3-methylbut-2-enyl diphosphate + oxidized [flavodoxin] + H2O + 2 H(+) = 2-C-methyl-D-erythritol 2,4-cyclic diphosphate + reduced [flavodoxin] [RHEA:43604]
Step 6 of 6: 4-hydroxy-3-methylbut-2-enyl diphosphate reductase (EC 1.17.7.4). Genes: ispH (Dgeo_1010, Q1IZM4)
  dimethylallyl diphosphate + 2 oxidized [2Fe-2S]-[ferredoxin] + H2O = (2E)-4-hydroxy-3-methylbut-2-enyl diphosphate + 2 reduced [2Fe-2S]-[ferredoxin] + 2 H(+) [RHEA:24825]
  isopentenyl diphosphate + 2 oxidized [2Fe-2S]-[ferredoxin] + H2O = (2E)-4-hydroxy-3-methylbut-2-enyl diphosphate + 2 reduced [2Fe-2S]-[ferredoxin] + 2 H(+) [RHEA:24488]

Pathway: isopentenyl diphosphate biosynthesis via DXP pathway (isoprenoid biosynthesis) in Deinococcus geothermalis DSM 11300.
